Organism: Mus musculus (translated from human by orthology)
Evidence: text mining, prediction, high-throughput screens or automatic expansion of pathway diagrams; not curated as such by hand

Text-mined or predicted regulation:
1. Transcription factors without a cited paper, each regulates transcription of [this gene product]: Ctcf, Egr1, Foxa1 [PAZAR, DoRothEA confidence D]

Target: Mtnr1a
Identifier: Q61184
Protein name: Melatonin receptor type 1A